Flavobacterium columnare F2R67

Carbohydrate-active enzymes of this genome, by CAZy family (locus or protein name [GenBank protein]).
Taxonomy ID: 996
Lineage: cellular organisms; Bacteria; Pseudomonadati; FCB group; Bacteroidota/Chlorobiota group; Bacteroidota; Flavobacteriia; Flavobacteriales; Flavobacteriaceae; Flavobacterium
Glycoside Hydrolases (GH) in 15 proteins; GlycosylTransferases (GT) in 50 proteins; Polysaccharide Lyases (PL) in 3 proteins; Carbohydrate Esterases (CE) in 4 proteins; Carbohydrate-Binding Modules (CBM) in 7 proteins

GH3 (1): HUE47_10595 [QOH06363.1]
GH5 (1): HUE47_07760 [QOH05870.1]
GH13 (1): HUE47_05425 [QOH07063.1]
GH19 (2): HUE47_02550 [QOH04949.1]; HUE47_05480 [QOH05469.1]
GH23 (1): HUE47_01955 [QOH04838.1]
GH23+CBM50+CBM50+CBM50+CBM50 (1): HUE47_07310 [QOH05791.1]
GH25 (1): HUE47_03410 [QOH05089.1]
GH73 (1): HUE47_13070 [QOH06812.1]
GH73+CBM50 (1): HUE47_02640 [QOH04967.1]
GH104 (1): HUE47_00210 [QOH04520.1]
GH163 (1): HUE47_05130 [QOH05405.1]
GH166 (1): HUE47_04455 [QOH05280.1]
GH171 (1): HUE47_09885 [QOH07115.1]
GH191 (1): HUE47_12015 [QOH06626.1]
GT2 (20): HUE47_01995 [QOH04846.1]; HUE47_01075 [QOH04676.1]; HUE47_11985 [QOH06620.1]; HUE47_03465 [QOH05099.1]; HUE47_11870 [QOH06598.1]; HUE47_08945 [QOH06083.1]; HUE47_10660 [QOH06376.1]; HUE47_11890 [QOH06602.1]; HUE47_02830 [QOH05004.1]; HUE47_03460 [QOH05098.1]; HUE47_00745 [QOH04614.1]; HUE47_04605 [QOH05309.1]; HUE47_06115 [QOH05576.1]; HUE47_03505 [QOH05106.1]; HUE47_11885 [QOH06601.1]; HUE47_07745 [QOH05867.1]; HUE47_00735 [QOH04612.1]; HUE47_07960 [QOH05902.1]; HUE47_05140 [QOH05407.1]; HUE47_03540 [QOH05113.1]
GT4 (10): HUE47_03515 [QOH05108.1]; HUE47_03470 [QOH05100.1]; HUE47_03435 [QOH05093.1]; HUE47_04465 (PelF) [QOH07057.1]; HUE47_03445 [QOH05095.1]; HUE47_03595 [QOH05123.1]; HUE47_00730 [QOH04611.1]; HUE47_13565 [QOH06908.1]; HUE47_10600 (BshA) [QOH06364.1]; HUE47_03455 [QOH05097.1]
GT5 (1): HUE47_08900 (fragment) [QOH07104.1]
GT9 (1): HUE47_08000 [QOH05907.1]
GT19 (1): HUE47_05350 (LpxB) [QOH05446.1]
GT28 (1): HUE47_04960 (MurG) [QOH05376.1]
GT30 (1): HUE47_09640 [QOH06207.1]
GT51 (4): HUE47_04225 (PbpC) [QOH05244.1]; HUE47_07715 [QOH05861.1]; HUE47_07155 (MtgA) [QOH05764.1]; HUE47_08865 [QOH06068.1]
GT119 (2): HUE47_05290 [QOH05435.1]; HUE47_04965 [QOH05377.1]
GTnc (9): HUE47_03510 [QOH05107.1]; HUE47_07765 [QOH05871.1]; HUE47_11875 [QOH06599.1]; HUE47_08145 [QOH05935.1]; HUE47_03610 [QOH05126.1]; HUE47_11060 [QOH06452.1]; HUE47_03525 [QOH05110.1]; HUE47_00320 [QOH04538.1]; HUE47_01295 [QOH04719.1]
PL8 (1): HUE47_07935 [QOH05897.1]
PL9 (1): HUE47_04425 [QOH05275.1]
PLnc (1): HUE47_01695 (fragment) [QOH04792.1]
CE4 (2): HUE47_04635 [QOH05314.1]; HUE47_09570 [QOH06199.1]
CE11 (1): HUE47_00520 [QOH04573.1]
CE14 (1): HUE47_13680 (Bshb1) [QOH06923.1]
CBM32 (2): HUE47_04095 [QOH05219.1]; HUE47_08010 [QOH05909.1]
CBM50+CBM50+CBM50 (1): HUE47_02230 [QOH04891.1]
CBM50+CBM50+CBM50+CBM50 (2): HUE47_11815 [QOH06589.1]; HUE47_11820 [QOH06590.1]